Organism: Gluconacetobacter tumulisoli. Proteins placed by automatic annotation (unreviewed entries).

Member: apolipoprotein N-acyltransferase (EC 2.3.1.269). Genes: lnt (HLH28_11325, A0A7W4K865)
  N-terminal S-1,2-diacyl-sn-glyceryl-L-cysteinyl-[lipoprotein] + a glycerophospholipid = N-acyl-S-1,2-diacyl-sn-glyceryl-L-cysteinyl-[lipoprotein] + a 2-acyl-sn-glycero-3-phospholipid + H(+) [RHEA:48228]

Pathway: lipoprotein biosynthesis (N-acyl transfer) (protein modification) in Gluconacetobacter tumulisoli.
